Protein homeostasis > ubiquitin-proteasome system > ubiquitin-fold protein conjugation > ubiquitin conjugation (ubiquitylation) > ubiquitin-ligase E3 activities > RING-domain E3 ligase activities > E3 ubiquitin ligase (SINA)
Spirodela polyrhiza, MapMan bin assignment (PLAZA 5.0)

Identifier: 19.2.2.1.4.3.5
Parent bin: Protein homeostasis > ubiquitin-proteasome system > ubiquitin-fold protein conjugation > ubiquitin conjugation (ubiquitylation) > ubiquitin-ligase E3 activities > RING-domain E3 ligase activities

Genes assigned to this bin (5):
- Spipo14G0027000
- Spipo8G0050500
- Spipo22G0004700
- Spipo6G0038400
- Spipo19G0028900
